# Viral life cycle - HIV-1 - Metapseudomonas resinovorans
KEGG pathway pre03250
Organism: Metapseudomonas resinovorans (Prokaryotes > Bacteria > other Gammaproteobacteria > Metapseudomonas)
Projected from a reference pathway through KEGG orthologs, so not all of it need apply to this organism.
Class: Genetic Information Processing > Information processing in viruses

Genes
- ppiA (PCA10_17240): peptidyl-prolyl cis-trans isomerase [K03767; EC 5.2.1.8]
